One subsystem of EMBL GEMs Agromyces subbeticus DSM 16689, a genome-scale metabolic model of Agromyces subbeticus DSM 16689: 4 reactions and 1 gene.
The model file names no subsystems; reactions are grouped by the subsystem or pathway that their identifiers have in BiGG, VMH, KEGG or MetaCyc, so a group may be only a fragment of its pathway.

1. Nicotinamide ribonucleotide phosphohydrolase, EC 3.1.3.5
   H2O + NMN -> Phosphate + N Ribosylnicotinamide C11H15N2O5  (cytosol)
   Genes: WP_022894481.1

2. Purine nucleoside phosphorylase, EC 2.4.2.1
   Phosphate + N Ribosylnicotinamide C11H15N2O5 <-> H+ + Nicotinamide + Alpha-D-Ribose 1-phosphate  (cytosol)

3. Nucleotide phosphatase, EC 2.4.2.1
   H+ + Nicotinate + Alpha-D-Ribose 1-phosphate -> Phosphate + Nicotinate D-ribonucleoside  (cytosol)

4. Nicotinate D-ribonucleotide synthase (ATP), EC 2.7.1.173
   ATP + Nicotinate D-ribonucleoside -> ADP + H+ + Nicotinate D-ribonucleotide  (cytosol)
   Genes: WP_022894481.1

Subsystem: NAD Metabolism